superpathway of L-lysine, L-threonine and L-methionine biosynthesis II

Organism: Brassica rapa ssp. Pekinensis
Source: ChinesecabbageCyc enzyme list, placed on PMN pathways by enzyme name (computationally predicted pathway/genome database)

Reactions in order:
[L-homoserine biosynthesis]
1. L-aspartate + ATP => L-aspartyl-4-phosphate + ADP (EC 2.7.2.4; ASPARTATEKIN-RXN)
   enzyme: aspartate kinase, encoded by BRAA03G006170.3.5C, BRAA09G035190.3.5C, BRAA10G025550.3.5C, BRAA01G011080.3.5C, BRAA02G004820.3.5C, BRAA02G013950.3.5C
2. L-aspartyl-4-phosphate + NADPH + H+ <=> L-aspartate 4-semialdehyde + phosphate + NADP+ (EC 1.2.1.11; ASPARTATE-SEMIALDEHYDE-DEHYDROGENASE-RXN)
   enzyme: aspartate-semialdehyde dehydrogenase, encoded by BRAA09G029410.3.5C, BRAA09G035510.3.5C, BRAA09G060910.3.5C, BRAA06G010950.3.5C, BRAA08G030610.3.5C
3. L-aspartate 4-semialdehyde + NAD(P)H + H+ => L-homoserine + NAD(P)+ (EC 1.1.1.3; HOMOSERDEHYDROG-RXN)
   enzyme: homoserine dehydrogenase, encoded by BRAA09G035190.3.5C, BRAA10G019690.3.5C, BRAA01G011080.3.5C, BRAA02G004820.3.5C
[L-methionine biosynthesis II (plants)]
4. L-homoserine + ATP => H+ + O-phospho-L-homoserine + ADP (EC 2.7.1.39; HOMOSERKIN-RXN)
   enzyme: homoserine kinase, encoded by BRAA09G011180.3.5C, BRAA06G031820.3.5C, BRAA07G003730.3.5C
5. L-cysteine + O-phospho-L-homoserine => L-cystathionine + phosphate (EC 2.5.1.48; CYSPH-RXN)
   no enzyme is linked to this step in the database
6. L-cystathionine => 2-aminoprop-2-enoate + L-homocysteine (EC 4.4.1.8; RXN-15131)
   no enzyme is linked to this step in the database
7. 2-aminoprop-2-enoate => 2-iminopropanoate (RXN-15124; spontaneous)
8. 2-iminopropanoate + H2O => pyruvate + ammonium (EC 3.5.99.10; RXN-15127; spontaneous)
   enzyme: 2-iminopropanoate deaminase, encoded by BRAA03G039810.3.5C, BRAA05G027800.3.5C, BRAA01G028990.3.5C, BRAA01G034260.3.5C, BRAA01G034270.3.5C
9. 5-methyltetrahydropteroyl tri-L-glutamate + L-homocysteine => tetrahydropteroyl tri-L-glutamate + L-methionine (EC 2.1.1.14; HOMOCYSMET-RXN)
   enzyme: cobalamin-independent homocysteine transmethylase, encoded by BRAA03G008310.3.5C, BRAA03G009940.3.5C, BRAA03G031840.3.5C, BRAA10G019750.3.5C, BRAA10G022200.3.5C, BRAA02G007480.3.5C
   follows step 6
[L-lysine biosynthesis VI]
10. pyruvate + L-aspartate 4-semialdehyde => (2S,4S)-4-hydroxy-2,3,4,5-tetrahydrodipicolinate + H2O + H+ (EC 4.3.3.7; DIHYDRODIPICSYN-RXN)
   enzyme: 4-hydroxy-tetrahydrodipicolinate synthase, encoded by BRAA04G001710.3.5C, BRAA09G052470.3.5C, BRAA04G032660.3.5C, BRAA05G005140.3.5C
   follows step 2
11. (2S,4S)-4-hydroxy-2,3,4,5-tetrahydrodipicolinate + NAD(P)H + H+ => (S)-2,3,4,5-tetrahydrodipicolinate + NAD(P)+ + H2O (EC 1.17.1.8; RXN-14014)
   enzyme: 4-hydroxy-tetrahydrodipicolinate reductase, encoded by BRAA03G015080.3.5C, BRAA03G023290.3.5C, BRAA04G032480.3.5C
12. (S)-2,3,4,5-tetrahydrodipicolinate + L-glutamate + H2O + H+ <=> L,L-diaminopimelate + 2-oxoglutarate (EC 2.6.1.83; RXN-7737)
   enzyme: L,L-diaminopimelate aminotransferase, encoded by BRAA03G042950.3.5C, BRAA03G042960.3.5C, BRAA01G004520.3.5C, BRAA08G016980.3.5C
13. L,L-diaminopimelate => meso-diaminopimelate (EC 5.1.1.7; DIAMINOPIMEPIM-RXN)
   enzyme: diaminopimelate epimerase, encoded by BRAA09G046520.3.5C, BRAA05G007980.3.5C, BRAA07G022100.3.5C
14. meso-diaminopimelate + H+ => L-lysine + CO2 (EC 4.1.1.20; DIAMINOPIMDECARB-RXN)
   enzyme: diaminopimelate decarboxylase, encoded by BRAA10G026470.3.5C, BRAA03G005090.3.5C
[L-threonine biosynthesis]
15. O-phospho-L-homoserine + H2O => phosphate + L-threonine (EC 4.2.3.1; THRESYN-RXN)
   enzyme: threonine synthase, encoded by BRAA09G012290.3.5C, BRAA03G056290.3.5C, BRAA01G007860.3.5C, BRAA08G018900.3.5C, BRAA02G022030.3.5C
   follows step 4

Genes (47): BRAA03G006170.3.5C, BRAA09G035190.3.5C, BRAA10G025550.3.5C, BRAA01G011080.3.5C, BRAA02G004820.3.5C, BRAA02G013950.3.5C, BRAA09G029410.3.5C, BRAA09G035510.3.5C, BRAA09G060910.3.5C, BRAA06G010950.3.5C, BRAA08G030610.3.5C, BRAA10G019690.3.5C, BRAA09G011180.3.5C, BRAA06G031820.3.5C, BRAA07G003730.3.5C, BRAA03G039810.3.5C, BRAA05G027800.3.5C, BRAA01G028990.3.5C, BRAA01G034260.3.5C, BRAA01G034270.3.5C, BRAA03G008310.3.5C, BRAA03G009940.3.5C, BRAA03G031840.3.5C, BRAA10G019750.3.5C, BRAA10G022200.3.5C, BRAA02G007480.3.5C, BRAA04G001710.3.5C, BRAA09G052470.3.5C, BRAA04G032660.3.5C, BRAA05G005140.3.5C, BRAA03G015080.3.5C, BRAA03G023290.3.5C, BRAA04G032480.3.5C, BRAA03G042950.3.5C, BRAA03G042960.3.5C, BRAA01G004520.3.5C, BRAA08G016980.3.5C, BRAA09G046520.3.5C, BRAA05G007980.3.5C, BRAA07G022100.3.5C, BRAA10G026470.3.5C, BRAA03G005090.3.5C, BRAA09G012290.3.5C, BRAA03G056290.3.5C, BRAA01G007860.3.5C, BRAA08G018900.3.5C, BRAA02G022030.3.5C

Identifier: PWY-724
Pathway class: Amino Acid Biosynthesis
Sub-pathways: L-lysine biosynthesis VI; L-homoserine biosynthesis; L-methionine biosynthesis II (plants); L-threonine biosynthesis
Evidence in the reference record: computational

Summary (from the reference record of this pathway):
Summary from MetaCyc: Unlike the microbial aspartate superpathway where O-succinyl-homoserine is the intermediate for methionine biosynthesis from homoserine whereas O-phospho-homoserine is the intermediate for threonine biosynthesis (see superpathway of L-lysine, L-threonine and L-methionine biosynthesis I), plants utilize O-phospho-homoserine for the synthesis of both methionine and threonine. Thus in the plant aspartate superpathway O-phospho-homoserine is the branching point for methione and threonine biosynthesis, whereas in the microbial super pathway homoserine is the branching point.
